MapMan bin: Carbohydrate metabolism > oligosaccharide metabolism
Species: Ananas comosus
Database: MapMan bin assignment (PLAZA 5.0)
Identifier: 3.4
Parent bin: Carbohydrate metabolism
Child terms with annotated genes: Carbohydrate metabolism > oligosaccharide metabolism > galactinol synthase (4); Carbohydrate metabolism > oligosaccharide metabolism > raffinose synthase (1); Carbohydrate metabolism > oligosaccharide metabolism > stachyose synthase (2); Carbohydrate metabolism > oligosaccharide metabolism > galactinol-sucrose galactosyltransferase (2)

Carbohydrate metabolism > oligosaccharide metabolism > galactinol synthase (4):
Aco031251, LOC109723658, Aco002583, Aco005386

Carbohydrate metabolism > oligosaccharide metabolism > raffinose synthase (1):
LOC109716828

Carbohydrate metabolism > oligosaccharide metabolism > stachyose synthase (2):
- Aco001764
- LOC109719199 (stachyose synthase-like)

Carbohydrate metabolism > oligosaccharide metabolism > galactinol-sucrose galactosyltransferase (2):
Aco000857, Aco011516
